A KEGG organism pathway
Organism: Morus notabilis (Eukaryotes > Plants > Eudicots > Mulberry family)
Derived from the reference map by orthology, which does not show that the pathway is active here.
Only part of this genome's gene assignments is listed here.

Reaction sequence 1:
1. L-Aspartate => 4-Phospho-L-aspartate. ATP + L-Aspartate <=> ADP + 4-Phospho-L-aspartate (R00480, EC 2.7.2.4). Catalysed by aspartate kinase: 21392051, 21396336; bifunctional aspartokinase / homoserine dehydrogenase 1: 21395824.
2. 4-Phospho-L-aspartate => L-Aspartate 4-semialdehyde. L-Aspartate 4-semialdehyde + Orthophosphate + NADP+ <=> 4-Phospho-L-aspartate + NADPH + H+ (R02291, EC 1.2.1.11). Catalysed by aspartate-semialdehyde dehydrogenase: 21388986.
3. L-Aspartate 4-semialdehyde => (2S,4S)-4-Hydroxy-2,3,4,5-tetrahydrodipicolinate. L-Aspartate 4-semialdehyde + Pyruvate <=> (2S,4S)-4-Hydroxy-2,3,4,5-tetrahydrodipicolinate + H2O (R10147, EC 4.3.3.7). Catalysed by 4-hydroxy-tetrahydrodipicolinate synthase: 21405263.
4. (2S,4S)-4-Hydroxy-2,3,4,5-tetrahydrodipicolinate => 2,3,4,5-Tetrahydrodipicolinate. 2,3,4,5-Tetrahydrodipicolinate + NAD+ + H2O <=> (2S,4S)-4-Hydroxy-2,3,4,5-tetrahydrodipicolinate + NADH + H+ (R04198, EC 1.17.1.8). Catalysed by 4-hydroxy-tetrahydrodipicolinate reductase: 21399977. Alternatively: 2,3,4,5-Tetrahydrodipicolinate + NADP+ + H2O <=> (2S,4S)-4-Hydroxy-2,3,4,5-tetrahydrodipicolinate + NADPH + H+ (R04199, EC 1.17.1.8). Catalysed by 4-hydroxy-tetrahydrodipicolinate reductase: 21399977.
5. 2,3,4,5-Tetrahydrodipicolinate <=> LL-2,6-Diaminoheptanedioate. LL-2,6-Diaminoheptanedioate + 2-Oxoglutarate <=> 2,3,4,5-Tetrahydrodipicolinate + L-Glutamate + H2O (R07613, EC 2.6.1.83). Catalysed by LL-diaminopimelate aminotransferase: 21385789, 21388213, 21404371.
6. LL-2,6-Diaminoheptanedioate <=> meso-2,6-Diaminoheptanedioate (R02735, EC 5.1.1.7). Catalysed by diaminopimelate epimerase: 21392258.
7. meso-2,6-Diaminoheptanedioate => L-Lysine. meso-2,6-Diaminoheptanedioate <=> L-Lysine + CO2 (R00451, EC 4.1.1.20). Catalysed by diaminopimelate decarboxylase: 21392107.

Further reactions:
  L-Homoserine <=> L-Aspartate 4-semialdehyde. L-Homoserine + NAD+ <=> L-Aspartate 4-semialdehyde + NADH + H+ (R01773, EC 1.1.1.3). Catalysed by bifunctional aspartokinase / homoserine dehydrogenase 1: 21395824.
  L-Homoserine <=> L-Aspartate 4-semialdehyde. L-Homoserine + NADP+ <=> L-Aspartate 4-semialdehyde + NADPH + H+ (R01775, EC 1.1.1.3). Catalysed by bifunctional aspartokinase / homoserine dehydrogenase 1: 21395824.

Name of this pathway: Lysine biosynthesis - Morus notabilis
KEGG pathway mnt00300
Class: Metabolism > Amino acid metabolism

Modules complete in this genome:
  Lysine biosynthesis, DAP aminotransferase pathway, aspartate => lysine (M00527)
